# Protein biosynthesis > ribosome biogenesis > large ribosomal subunit (LSU) > LSU proteome > component RPL26

Organism: Davidia involucrata
Source: MapMan bin assignment (PLAZA 5.0)

Genes assigned to this bin (4):
Dinv04053 Dinv26925 Dinv33966 Dinv34791

Identifier: 17.1.2.1.26
Parent bin: Protein biosynthesis > ribosome biogenesis > large ribosomal subunit (LSU) > LSU proteome
